Chlorella Ohadii GEM (fayazsoleymani/c_ohadii_GEM): purine deoxyribonucleosides salvage
Organism: Chlorella ohadii
5 reactions and 7 genes.

1. 2'-deoxyadenosine kinase;2'-deoxyadenosine kinase (ATP), EC 2.7.1.74, 2.7.1.76, 2.7.1.145
   ATP + 2'-deoxyadenosine -> ADP + dAMP + H+  (mitochondrion)
   Genes: KAI7842119.1

2. dGDP kinase, EC 2.7.4.6
   dGDP + ATP -> dGTP + ADP  (cytoplasm)
   Genes: (KAI7844367.1 and KAI7845218.1 and KAI7845554.1) or KAI7839914.1 or KAI7840054.1

3. dAMP kinase, EC 2.7.4.13, 2.7.4.11
   ATP + dAMP -> dADP + ADP  (cytoplasm)
   Genes: KAI7840281.1

4. dADP kinase, EC 2.7.4.6
   dADP + ATP -> dATP + ADP  (cytoplasm)
   Genes: (KAI7844367.1 and KAI7845218.1) or KAI7840054.1

5. 2'-deoxyguanosine kinase;2'-deoxyguanosine kinase (ATP), EC 2.7.1.74, 2.7.1.113, 2.7.1.145
   ATP + 2'-deoxyguanosine -> ADP + H+ + dGMP  (mitochondrion)
   Genes: KAI7842119.1

Genes: KAI7842119.1, KAI7844367.1, KAI7845218.1, KAI7845554.1, KAI7839914.1, KAI7840054.1, KAI7840281.1